Organism: Tripterygium wilfordii
Source: MapMan bin assignment (PLAZA 5.0)

Genes assigned to this bin (2):
- TWI31G0609
- TWI79G0519

MapMan bin: RNA processing > organelle machinery > pre-mRNA splicing > plastidial RNA splicing > splicing factor (OTP51)
Identifier: 16.11.4.1.4
Parent bin: RNA processing > organelle machinery > pre-mRNA splicing > plastidial RNA splicing
